Pathway: Vitamin B6 metabolism - Anabaena sp. WA102
KEGG pathway awa00750
Organism: Anabaena sp. WA102 (Prokaryotes > Bacteria > Cyanobacteriota > Anabaena)
Genes are placed on KEGG's reference pathway by orthology. The organism may not use every step.
Class: Metabolism > Metabolism of cofactors and vitamins

Reactions
  3-Amino-2-oxopropyl phosphate => Pyridoxine phosphate. 3-Amino-2-oxopropyl phosphate + 1-Deoxy-D-xylulose 5-phosphate <=> Pyridoxine phosphate + Orthophosphate + 2 H2O (R05838, EC 2.6.99.2). Catalysed by pyridoxine 5-phosphate synthase: AA650_05795.
  Pyridoxine phosphate => Pyridoxal phosphate. Pyridoxine phosphate + Oxygen <=> Hydrogen peroxide + Pyridoxal phosphate (R00278, EC 1.4.3.5). Catalysed by pyridoxamine 5'-phosphate oxidase: AA650_09325, AA650_14940.
  O-Phospho-4-hydroxy-L-threonine => 4-Hydroxy-L-threonine. O-Phospho-4-hydroxy-L-threonine + H2O <=> 4-Hydroxy-L-threonine + Orthophosphate (R05086, EC 4.2.3.1). Catalysed by threonine synthase: AA650_16620, AA650_22035.
  Pyridoxine <=> Pyridoxal. Pyridoxine + NADP+ <=> Pyridoxal + NADPH + H+ (R01708, EC 1.1.1.65). Catalysed by pyridoxine 4-dehydrogenase: AA650_06120.
  Pyridoxine <=> Pyridoxal. Pyridoxine + Oxygen <=> Pyridoxal + Hydrogen peroxide (R01711, EC 1.4.3.5). Catalysed by pyridoxamine 5'-phosphate oxidase: AA650_09325, AA650_14940.
  Pyridoxamine phosphate => Pyridoxal phosphate. Pyridoxamine phosphate + H2O + Oxygen <=> Pyridoxal phosphate + Ammonia + Hydrogen peroxide (R00277, EC 1.4.3.5). Catalysed by pyridoxamine 5'-phosphate oxidase: AA650_09325, AA650_14940.
  Pyridoxamine <=> Pyridoxal. Pyridoxamine + H2O + Oxygen <=> Pyridoxal + Ammonia + Hydrogen peroxide (R01710, EC 1.4.3.5). Catalysed by pyridoxamine 5'-phosphate oxidase: AA650_09325, AA650_14940.

Compounds on the reference map, across all species
Pyridoxal phosphate; L-Glutamine; D-Ribose 5-phosphate; D-Glyceraldehyde 3-phosphate; Succinate semialdehyde; Pyridoxal; Glycolaldehyde; D-Erythrose 4-phosphate; Pyridoxine; Pyridoxamine; Pyridoxine phosphate; Pyridoxamine phosphate; 4-Pyridoxate; 4-Pyridoxolactone; 2-(Acetamidomethylene)succinate; 3-Hydroxy-2-methylpyridine-5-carboxylate; 4-Phospho-D-erythronate; 2-(Hydroxymethyl)-4-oxobutanoate; 3-Hydroxy-2-methylpyridine-4,5-dicarboxylate; 2-(Hydroxymethyl)-3-(acetamidomethylene)succinate; 3-Hydroxy-4-hydroxymethyl-2-methylpyridine-5-carboxylate; 2-Methyl-3-hydroxy-5-formylpyridine-4-carboxylate; Isopyridoxal; 5-Pyridoxolactone; 2-Oxo-3-hydroxy-4-phosphobutanoate; O-Phospho-4-hydroxy-L-threonine; 4-Hydroxy-L-threonine; 2-Amino-3-oxo-4-phosphonooxybutyrate; 3-Amino-2-oxopropyl phosphate

Related pathways
  Glycolysis / Gluconeogenesis; Pentose phosphate pathway; Glyoxylate and dicarboxylate metabolism; Butanoate metabolism; Thiamine metabolism
